Cornified envelope formation - Xiphophorus couchianus (Monterrey platyfish)
KEGG pathway xco04382
Organism: Xiphophorus couchianus (Monterrey platyfish) (Eukaryotes > Animals > Fishes > other Teleostei)
Derived from the reference map by orthology, which does not show that the pathway is active here.
Class: Organismal Systems > Development and regeneration

[Interactions and regulation (reference wiring, genes placed by orthology)]
* Ultra-long-chain omega-hydroxy fatty acid binds the complex of 114135469 [KRT2] group (114135469 [KRT2], 114135470 [KRT2], 114136251 [KRT2], 114140812 [KRT2], 114146697 [KRT2], 114146903 [KRT2], 114147050 [KRT2], 114147189 [KRT2]) + 114151298 [DSG2].

[Genes]
* 114134193: serine palmitoyltransferase 2-like isoform X1 [K00654; EC 2.3.1.50]
* sptlc3 (114138380): serine palmitoyltransferase 3 [K00654; EC 2.3.1.50]
* sptlc1 (114149715): serine palmitoyltransferase 1 isoform X1 [K00654; EC 2.3.1.50]
* sptlc2b (114158654): serine palmitoyltransferase 2-like [K00654; EC 2.3.1.50]
* ugcg (114136968): ceramide glucosyltransferase [K00720; EC 2.4.1.80]
* gba1 (114141690): lysosomal acid glucosylceramidase [K01201; EC 3.2.1.45]
* furina (114142600): furin-1-like [K01349; EC 3.4.21.75]
* furinb (114155117): furin isoform X1 [K01349; EC 3.4.21.75]
* 114134372: calpain-1 catalytic subunit-like [K01367; EC 3.4.22.52]
* 114138433: calpain-1 catalytic subunit-like [K01367; EC 3.4.22.52]
* 114144099: calpain-1 catalytic subunit-like isoform X1 [K01367; EC 3.4.22.52]
* capn1 (114157275): calpain-1 catalytic subunit-like [K01367; EC 3.4.22.52]
* blmh (114133331): bleomycin hydrolase isoform X1 [K01372; EC 3.4.22.40]
* padi2 (114135224): protein-arginine deiminase type-2 isoform X1 [K01481; EC 3.5.3.15]
* hal (114157923): histidine ammonia-lyase [K01745; EC 4.3.1.3]
* ppp2r1bb (114161548): serine/threonine-protein phosphatase 2A 65 kDa regulatory subunit [K03456]
* ppp2r2d (114137729): serine/threonine-protein phosphatase 2A 55 kDa regulatory subunit [K04354]
* 114139040: serine/threonine-protein phosphatase 2A 55 kDa regulatory subunit [K04354]
* 114139494: serine/threonine-protein phosphatase 2A 55 kDa regulatory subunit [K04354]
* ppp2r2ca (114145133): serine/threonine-protein phosphatase 2A 55 kDa regulatory subunit [K04354]
* ppp2r2ab (114149977): serine/threonine-protein phosphatase 2A 55 kDa regulatory subunit [K04354]
* ppp2r2aa (114154102): serine/threonine-protein phosphatase 2A 55 kDa regulatory subunit [K04354]
* 114138792: serine/threonine-protein phosphatase 2A catalytic subunit beta isoform-like [K04382; EC 3.1.3.16]
* ppp2cb (114144578): serine/threonine-protein phosphatase 2A catalytic subunit beta isoform isoform X1 [K04382; EC 3.1.3.16]
* ppp2cab (114152467): serine/threonine-protein phosphatase 2A catalytic subunit alpha isoform [K04382; EC 3.1.3.16]
* kdsr (114146158): 3-ketodihydrosphingosine reductase [K04708; EC 1.1.1.102]
* tgm1l1 (114145777): protein-glutamine gamma-glutamyltransferase K-like [K05619; EC 2.3.2.13]
* 114151194: protein-glutamine gamma-glutamyltransferase K-like [K05619; EC 2.3.2.13]
* tgm5l (114135587): protein-glutamine gamma-glutamyltransferase 5-like isoform X1 [K05622; EC 2.3.2.13]
* 114136121: protein-glutamine gamma-glutamyltransferase 6-like [K05622; EC 2.3.2.13]
* 114136209: protein-glutamine gamma-glutamyltransferase E-like [K05622; EC 2.3.2.13]
* tgm2 (114145443): LOW QUALITY PROTEIN: protein-glutamine gamma-glutamyltransferase 2 [K05622; EC 2.3.2.13]
* 114156890: protein-glutamine gamma-glutamyltransferase 5-like [K05622; EC 2.3.2.13]
* abca12 (114147880): ATP-binding cassette sub-family [K05646]
* tjp1a (114142496): tight junction protein ZO-1-like isoform X1 [K05701]
* 114133330: claudin-8-like [K06087]
* cldn8.2 (114133628): claudin-8-like [K06087]
* cldn8.1 (114133644): claudin-4-like [K06087]
* 114133685: claudin-4-like [K06087]
* cldn20 (114133989): claudin-20 [K06087]
* cldn23l (114134086): claudin-23-like [K06087]
* cldn11a (114134207): claudin-11-like [K06087]
* cldn19 (114135266): claudin-19 isoform X1 [K06087]
* 114136470: claudin-11-like [K06087]
* cldn10a (114140280): claudin-10-like [K06087]
* 114141025: putative claudin-24 [K06087]
* cldn12 (114141531): claudin-12 [K06087]
* 114144673: claudin-4-like [K06087]
* 114145952: claudin-1-like [K06087]
* cldn15la (114146339): claudin-15-like [K06087]
* 114147562: claudin-10-like [K06087]
* 114147563: claudin-10-like [K06087]
* 114147564: claudin-10-like isoform X1 [K06087]
* cldn14 (114147851): claudin-14 [K06087]
* cldn5b (114149492): claudin-5-like [K06087]
* 114150123: claudin-23-like [K06087]
* 114150471: claudin-19-like [K06087]
* cldn34a (114150676): claudin-34 [K06087]
* 114150677: putative claudin-24 [K06087]
* cldn2 (114152486): claudin-9-like [K06087]
* 114152639: claudin-15-like isoform X1 [K06087]
* 114152796: claudin-4-like [K06087]
* 114152798: claudin-4-like [K06087]
* 114152799: claudin-like protein ZF-A89 [K06087]
* 114152800: claudin-4-like [K06087]
* 114152802: claudin-like protein ZF-A89 [K06087]
* 114152803: claudin-like protein ZF-A89 [K06087]
* 114153042: claudin-4-like [K06087]
* 114153050: claudin-3-like [K06087]
* cldn7b (114153534): claudin-7-B-like isoform X1 [K06087]
* 114153776: claudin-like protein ZF-A89 [K06087]
* cldn26 (114154956): putative claudin-24 [K06087]
* cldn5a (114155006): claudin-5 [K06087]
* cldn35 (114156522): claudin-4-like [K06087]
* cldn7a (114156781): claudin-7-A [K06087]
* cldn15a (114158034): claudin-15 [K06087]
* 114158625: claudin-20-like [K06087]
* 114159418: claudin-4-like [K06087]
* cldni (114159456): claudin-4-like [K06087]
* cldnk (114159774): claudin-4-like [K06087]
* 114159978: claudin-4-like [K06087]
* 114159979: claudin-4-like isoform X1 [K06087]
* 114161394: claudin-4-like [K06087]
* 114161395: claudin-3-like [K06087]
* 114161442: claudin-4-like [K06087]
* cldnj (114161525): claudin-4-like [K06087]
* 114161779: claudin-19-like [K06087]
* cldnf (114161870): claudin-4-like [K06087]
* 114161871: claudin-like protein ZF-A89 [K06087]
* 114161872: claudin-4-like [K06087]
* 114161874: claudin-4-like [K06087]
* cldna (114161875): claudin-4-like [K06087]
* ocln1 (114146730): occludin-like [K06088]
* oclna (114149922): occludin-like [K06088]
* 114151508: occludin-like [K06088]
* oclnb (114155196): occludin-like [K06088]
* 114146118: collagen alpha-4(IV) chain-like isoform X1 [K06237]
* 114146119: collagen alpha-5(IV) chain-like isoform X1 [K06237]
* col4a2 (114148375): collagen alpha-2(IV) chain isoform X1 [K06237]
* col4a1 (114148376): collagen alpha-1(IV) chain [K06237]
* col4a6 (114157780): collagen alpha-6(IV) chain-like isoform X1 [K06237]
* col4a5 (114157782): collagen alpha-5(IV) chain [K06237]
* col4a3 (114161792): collagen alpha-1(III) chain-like [K06237]
* col4a4 (114161961): collagen alpha-1(I) chain-like [K06237]
* lama5 (114140734): laminin subunit alpha-5 isoform X1 [K06240]
* lama3 (114146983): laminin subunit alpha-3 isoform X1 [K06240]
* lama3 (114151640): laminin subunit alpha-3-like [K06240]
* lamb3 (114135621): laminin subunit beta-3 isoform X1 [K06244]
* lamc2 (114145974): laminin subunit gamma-2-like [K06246]
* 114146795: integrin alpha-6-like isoform X1 [K06485]
* 114146797: integrin alpha-6-like isoform X1 [K06485]
* itga6a (114148092): integrin alpha-6-like isoform X1 [K06485]
* itgb4 (114151778): integrin beta-4 isoform X1 [K06525]
* 114151298: desmoglein-2-like [K07597]
* col17a1b (114137708): collagen type XVII alpha [K07603]
* col17a1a (114144815): collagen type XVII alpha [K07603]
* 114135171: keratin, type I cytoskeletal 18-like [K07604]
* 114140811: keratin, type I cytoskeletal 18-like isoform X1 [K07604]
* 114144757: keratin, type I cytoskeletal 13-like [K07604]
* 114145001: keratin, type I cytoskeletal 13-like isoform X1 [K07604]
* 114145002: keratin, type I cytoskeletal 13-like [K07604]
* 114145004: keratin, type I cytoskeletal 13-like [K07604]
* 114145005: LOW QUALITY PROTEIN: keratin, type I cytoskeletal 20-like [K07604]
* 114145006: keratin, type I cytoskeletal 50 kDa-like [K07604]
* 114145007: keratin, type I cytoskeletal 13-like isoform X1 [K07604]
* 114147793: keratin, type I cytoskeletal 18-like [K07604]
* 114147853: keratin, type I cytoskeletal 18-like [K07604]
* 114149013: keratin, type I cytoskeletal 18-like isoform X1 [K07604]
* krt1-c5 (114155237): keratin, type I cytoskeletal 18-like [K07604]
* 114159664: keratin, type I cytoskeletal 13-like isoform X1 [K07604]
* 114159679: keratin, type I cytoskeletal 13-like [K07604]
* 114159680: keratin, type I cytoskeletal 13-like isoform X1 [K07604]
* 114135469: keratin, type II cytoskeletal 8-like [K07605]
* 114135470: keratin, type II cytoskeletal 8-like [K07605]
* 114136251: intermediate filament protein ON3-like isoform X1 [K07605]
* 114140812: keratin, type II cytoskeletal 8-like [K07605]
* 114146697: intermediate filament protein ON3-like [K07605]
* 114146903: keratin, type II cytoskeletal 8-like [K07605]
* 114147050: keratin, type II cytoskeletal 8-like [K07605]
* 114147189: keratin, type II cytoskeletal 8-like [K07605]
* 114157333: serine protease 27-like isoform X1 [K08664; EC 3.4.21.-]
* 114157334: serine protease 27-like [K08664; EC 3.4.21.-]
* 114157335: anionic trypsin-2-like [K08664; EC 3.4.21.-]
* 114161985: prostasin-like [K08664; EC 3.4.21.-]
* st14a (114133486): suppressor of tumorigenicity 14 protein-like [K08670; EC 3.4.21.109]
* 114140995: suppressor of tumorigenicity 14 protein-like isoform X1 [K08670; EC 3.4.21.109]
* st14 (114142073): suppressor of tumorigenicity 14 protein homolog [K08670; EC 3.4.21.109]
* ephx2 (114140564): bifunctional epoxide hydrolase 2 isoform X1 [K08726; EC 3.3.2.10, 3.1.3.76]
* 114144171: solute carrier family 27 (fatty acid transporter), member 1/4 [K08745; EC 6.2.1.-]
* slc27a4 (114149307): solute carrier family 27 (fatty acid transporter), member 1/4 [K08745; EC 6.2.1.-]
* slc27a1a (114160531): solute carrier family 27 (fatty acid transporter), member 1/4 [K08745; EC 6.2.1.-]
* jupa (114144011): junction plakoglobin-like isoform X1 [K10056]
* elovl1a (114145795): elongation of very long chain fatty acids protein 1-like [K10247; EC 2.3.1.199]
* elovl1b (114150757): elongation of very long chain fatty acids protein 1-like [K10247; EC 2.3.1.199]
* elovl4a (114142270): elongation of very long chain fatty acids protein 4-like isoform X1 [K10249; EC 2.3.1.199]
* elovl8a (114146238): elongation of very long chain fatty acids protein 4-like [K10249; EC 2.3.1.199]
* elovl8b (114151186): elongation of very long chain fatty acids protein 4-like isoform X1 [K10249; EC 2.3.1.199]
* 114158200: elongation of very long chain fatty acids protein 4-like [K10249; EC 2.3.1.199]
* dspa (114147098): desmoplakin isoform X1 [K10381]
* dst (114138002): dystonin [K10382]
* 114159848: envoplakin-like [K10383]
* ppl (114148600): periplakin [K10386]
* 114135509: plakophilin-1-like [K10387]
* 114144216: plectin [K10388]
* ppp2r3a (114133891): serine/threonine-protein phosphatase 2A regulatory subunit B'' subunit alpha isoform X1 [K11583]
* ppp2r3c (114134281): serine/threonine-protein phosphatase 2A regulatory subunit B'' subunit gamma [K11583]
* ppp2r3b (114147707): serine/threonine-protein phosphatase 2A regulatory subunit B'' subunit beta-like isoform X1 [K11583]
* ppp2r5ca (114134178): serine/threonine-protein phosphatase 2A 56 kDa regulatory subunit gamma isoform isoform X1 [K11584]
* ppp2r5d (114137846): serine/threonine-protein phosphatase 2A 56 kDa regulatory subunit delta isoform isoform X1 [K11584]
* ppp2r5eb (114155581): serine/threonine-protein phosphatase 2A 56 kDa regulatory subunit epsilon isoform isoform X1 [K11584]
* ppp2r5b (114157466): serine/threonine-protein phosphatase 2A 56 kDa regulatory subunit beta isoform-like [K11584]
* ppp2r5a (114158524): serine/threonine-protein phosphatase 2A 56 kDa regulatory subunit alpha isoform [K11584]
* 114158558: serine/threonine-protein phosphatase 2A 56 kDa regulatory subunit gamma isoform-like isoform X1 [K11584]
* 114161271: plakophilin 2 [K12642]
* abhd5a (114144285): 1-acylglycerol-3-phosphate O-acyltransferase ABHD5 [K13699; EC 2.3.1.51]
* 114155314: 1-acylglycerol-3-phosphate O-acyltransferase ABHD5-like [K13699; EC 2.3.1.51]
* col7a1 (114135387): collagen type VII alpha [K16628]
* gba2 (114157413): non-lysosomal glucosylceramidase [K17108; EC 3.2.1.45]
* s100a10b (114141636): protein S100-A1-like [K17274]
* s100a10a (114156162): protein S100-A1-like [K17274]
* 114144052: hydroperoxide isomerase ALOXE3-like [K18684; EC 4.2.1.152, 5.4.4.7]
* 114158302: hydroperoxide isomerase ALOXE3-like [K18684; EC 4.2.1.152, 5.4.4.7]
* 114156163: protein S100-A4 [K23761]
* s100a11 (114155908): protein S100-A11/13 [K23765]
* cers3a (114143780): ceramide synthase 2-like [K24622; EC 2.3.1.297, 2.3.1.298]
* cers3b (114160349): ceramide synthase 2-like isoform X1 [K24622; EC 2.3.1.297, 2.3.1.298]
* kazn (114133622): kazrin [K28344]
* 114135075: kazrin [K28344]
* pkp3b (114142872): plakophilin 3 [K28841]
* pkp3a (114153190): plakophilin 3 [K28841]
